FMN biosynthesis in Bacillus zhangzhouensis

Class: Cofactor biosynthesis. Proteins placed by automatic annotation (unreviewed entries).

Sub-pathway: FMN from riboflavin (ATP route)
Step 1 of 1: riboflavin kinase (EC 2.7.1.26); FAD synthase (EC 2.7.7.2). Genes: BA70_06950 (A0A081LEX6)
  riboflavin + ATP = FMN + ADP + H(+) [RHEA:14357]
  FMN + ATP + H(+) = FAD + diphosphate [RHEA:17237]
